Organism: Spirodela polyrhiza
Source: MapMan bin assignment (PLAZA 5.0)

Genes assigned to this bin (1):
- Spipo30G0005200

MapMan bin: RNA processing > messenger ribonucleoparticle (mRNP) export > TREX/THO mRNP trafficking complex > THO subcomplex > component THOC7
Identifier: 16.10.1.1.6
Parent bin: RNA processing > messenger ribonucleoparticle (mRNP) export > TREX/THO mRNP trafficking complex > THO subcomplex
